Organism: Thalassovita gelatinovora. Proteins placed by automatic annotation (unreviewed entries).

Sub-pathway: chorismate from D-erythrose 4-phosphate and phosphoenolpyruvate
Step 1 of 7: 3-deoxy-7-phosphoheptulonate synthase (EC 2.5.1.54). Genes: aroG (TG4357_00031, A0A0P1FST6)
  D-erythrose 4-phosphate + phosphoenolpyruvate + H2O = 7-phospho-2-dehydro-3-deoxy-D-arabino-heptonate + phosphate [RHEA:14717]
Step 2 of 7: 3-dehydroquinate synthase (EC 4.2.3.4). Genes: aroB (TG4357_00254, A0A0P1F4K9)
  7-phospho-2-dehydro-3-deoxy-D-arabino-heptonate = 3-dehydroquinate + phosphate [RHEA:21968]
Step 3 of 7: 3-dehydroquinate dehydratase (EC 4.2.1.10). Genes: aroQ (TG4357_01232, A0A0P1F9C3)
  3-dehydroquinate = 3-dehydroshikimate + H2O [RHEA:21096]
Step 4 of 7: shikimate dehydrogenase (NADP(+)) (EC 1.1.1.25). Genes: aroE (TG4357_01619, A0A0P1FA75)
  shikimate + NADP(+) = 3-dehydroshikimate + NADPH + H(+) [RHEA:17737]
Step 5 of 7: shikimate kinase (EC 2.7.1.71). Genes: aroK_1 (TG4357_00253, A0A0P1F4J0), aroK_2 (TG4357_01022, A0A0P1FTA1)
  shikimate + ATP = 3-phosphoshikimate + ADP + H(+) [RHEA:13121]
Step 6 of 7: 3-phosphoshikimate 1-carboxyvinyltransferase (EC 2.5.1.19). Genes: aroA (TG4357_03478, A0A0P1G8J6)
  3-phosphoshikimate + phosphoenolpyruvate = 5-O-(1-carboxyvinyl)-3-phosphoshikimate + phosphate [RHEA:21256]
Step 7 of 7: chorismate synthase (EC 4.2.3.5). Genes: aroC (TG4357_00707, A0A0P1F6D3)
  5-O-(1-carboxyvinyl)-3-phosphoshikimate = chorismate + phosphate [RHEA:21020]

Pathway: chorismate biosynthesis (metabolic intermediate biosynthesis) in Thalassovita gelatinovora.
